Glutathione biosynthesis in Penicillium rubens Wisconsin 54-1255

Class: Sulfur metabolism. Proteins placed by automatic annotation (unreviewed entries).

Sub-pathway: glutathione from L-cysteine and L-glutamate
Step 1 of 2: glutamate--cysteine ligase (EC 6.3.2.2). Genes: Pc13g15380 (B6H2U1)
  L-cysteine + L-glutamate + ATP = gamma-L-glutamyl-L-cysteine + ADP + phosphate + H(+) [RHEA:13285]
Step 2 of 2: glutathione synthase (EC 6.3.2.3). Genes: Pc21g17790 (B6HMY6)
  gamma-L-glutamyl-L-cysteine + glycine + ATP = glutathione + ADP + phosphate + H(+) [RHEA:13557]

Not placed at a step:
Other members. Genes: Pc13g15130 (B6H2Q6)
